LGALS3
Organism: Homo sapiens
Modification: phosphorylation
Evidence: text mining, prediction, high-throughput screens or automatic expansion of pathway diagrams; not curated as such by hand; the effect may be indirect
Protein name: Galectin-3

Proteins and sites reported downstream:
1. CAV1: Tyr14 [REACH; PMID 18347068]
2. PXN: Tyr31 [Sparser; PMID 24809457]